Phytic acid biosynthesis

Organism: Marchantia polymorpha
Source: Plant Reactome R-MPO-9640027; GO: myo-inositol hexakisphosphate biosynthetic process (GO:0010264)

Inferred computationally, by protein orthology, from the curated rice pathway; names of forms and residue numbers follow that pathway's proteins.

Part of: Secondary metabolism
Sub-pathways:
- Phytic acid biosynthesis (lipid-independent)

Members (sub-pathways included) (5): Mp1g26840, Mp1g28700, Mp2g24850, Mp4g22450, Mp5g03880